L-homocysteine biosynthesis in Desulfitobacterium metallireducens DSM 15288

Class: Amino-acid biosynthesis. Proteins placed by automatic annotation (unreviewed entries).

Sub-pathway: L-homocysteine from S-adenosyl-L-homocysteine
Step 1 of 1: adenosylhomocysteinase (EC 3.13.2.1). Genes: ahcY (DESME_06265, W0E782)
  S-adenosyl-L-homocysteine + H2O = L-homocysteine + adenosine [RHEA:21708]
